Phosphatidylinositol phosphate biosynthesis in Chelonia mydas

Class: Phospholipid metabolism. Proteins placed by automatic annotation (unreviewed entries).

Member: phosphatidylinositol-4,5-bisphosphate 3-kinase (EC 2.7.1.153). Genes: UY3_09536 (M7B5W3), UY3_04389 (M7BRP5), UY3_11597 (M7BT09)
  a 1,2-diacyl-sn-glycero-3-phospho-(1D-myo-inositol-4,5-bisphosphate) + ATP = a 1,2-diacyl-sn-glycero-3-phospho-(1D-myo-inositol-3,4,5-trisphosphate) + ADP + H(+) [RHEA:21292]
